Organism: Microvirga flocculans. Proteins placed by automatic annotation (unreviewed entries).

Member: phosphatidylglycerol--prolipoprotein diacylglyceryl transferase (EC 2.5.1.145). Genes: lgt (GGR34_000781, A0A7W6IDH8)
  L-cysteinyl-[prolipoprotein] + a 1,2-diacyl-sn-glycero-3-phospho-(1'-sn-glycerol) = an S-1,2-diacyl-sn-glyceryl-L-cysteinyl-[prolipoprotein] + sn-glycerol 1-phosphate + H(+) [RHEA:56712]

Pathway: lipoprotein biosynthesis (diacylglyceryl transfer) (protein modification) in Microvirga flocculans.
